Glycosylphosphatidylinositol-anchor biosynthesis in Cyclospora cayetanensis

Class: Glycolipid biosynthesis. Proteins placed by automatic annotation (unreviewed entries).

Other members. Genes: cyc_01459 (A0A1D3CR19), cyc_00698 (A0A1D3CRC5), cyc_04695 (A0A1D3CYF9), cyc_03128 (A0A1D3CYW2), cyc_06509 (A0A1D3D046), cyc_07253 (A0A1D3D296), cyc_05048 (A0A1D3D332), cyc_01080 (A0A1D3D3A3), cyc_05359 (A0A1D3D8A2), cyc_08924 (A0A1D3DA64), LOC34618463 (A0A6P5WCE9), LOC34618154 (A0A6P5WDP0), LOC34621192 (A0A6P6RRV1), LOC34623068 (A0A6P6RU20), LOC34622654 (A0A6P6RWD6), LOC34619877 (A0A6P6S070), LOC34621473 (A0A6P6S1Q3), LOC34621723 (A0A6P6S2A1), LOC34617826 (A0A6P6S2P7)
